MapMan bin: Photosynthesis > photophosphorylation > photosystem II > repair and reassembly cycle > stabilizing factor (ELIP)
Species: Solanum tuberosum
Database: MapMan bin assignment (PLAZA 5.0)
Identifier: 1.1.1.4.3
Parent bin: Photosynthesis > photophosphorylation > photosystem II > repair and reassembly cycle

Genes assigned to this bin (1):
- LOC102598592 (early light-induced protein, chloroplastic-like)
